Organism: Aggregatimonas sangjinii. Proteins placed by automatic annotation (unreviewed entries).

Sub-pathway: NH(3) and pyruvate from L-alanine
Step 1 of 1: alanine dehydrogenase (EC 1.4.1.1). Genes: ald (FGM00_00015, A0A5B7SNG3)
  L-alanine + NAD(+) + H2O = pyruvate + NH4(+) + NADH + H(+) [RHEA:18405]

Pathway: L-alanine degradation via dehydrogenase pathway (amino-acid degradation) in Aggregatimonas sangjinii.
